Organism: Ferrimonas lipolytica. Proteins placed by automatic annotation (unreviewed entries).

Sub-pathway: AMP from ADP
Step 1 of 1: adenylate kinase (EC 2.7.4.3). Genes: adk (HER31_09810, A0A6H1UDI3)
  AMP + ATP = 2 ADP [RHEA:12973]

Sub-pathway: AMP from adenine
Step 1 of 1: adenine phosphoribosyltransferase (EC 2.4.2.7). Genes: apt (HER31_02740, A0A6H1UBZ8)
  AMP + diphosphate = 5-phospho-alpha-D-ribose 1-diphosphate + adenine [RHEA:16609]

Pathway: AMP biosynthesis via salvage pathway (purine metabolism) in Ferrimonas lipolytica.
